One subsystem of Gut microbiome atlas model msp_1095, a genome-scale metabolic model of unclassified Candidatus Gastranaerophilales (metagenomic species pangenome msp_1095): 16 reactions.
The model file names no subsystems; reactions are grouped by the subsystem or pathway that their identifiers have in BiGG, VMH, KEGG or MetaCyc, so a group may be only a fragment of its pathway.

- 2 NADP + CoA + Mevalonic acid <=> 2 NADPH + 2 H+ + HMG-CoA in the cytosol. (R)-Mevalonate:NADP+ oxidoreductase (CoA acylating) (EC 1.1.1.34), no gene assigned.
- ATP + 5-phosphomevalonate <=> ADP + 5-diphosphomevalonate in the cytosol. ATP:(R)-5-phosphomevalonate phosphotransferase (EC 2.7.4.2), no gene assigned.
- ATP + 5-diphosphomevalonate => ADP + Phosphate + CO2 + Isopentenyldiphosphate in the cytosol. ATP:(R)-5-diphosphomevalonate carboxy-lyase (dehydrating) (EC 4.1.1.33), no gene assigned.
- Isopentenyldiphosphate <=> DMAPP in the cytosol. Isopentenyl-diphosphate delta3-delta2-isomerase (EC 5.3.3.2), no gene assigned.
- Isopentenyldiphosphate + DMAPP => PPi + Geranyldiphosphate in the cytosol. Dimethylallyl-diphosphate:isopentenyl-diphosphate (EC 2.5.1.1, 2.5.1.10, 2.5.1.29), no gene assigned.
- Isopentenyldiphosphate + Geranyldiphosphate => PPi + Farnesyldiphosphate in the cytosol. Geranyl-diphosphate:isopentenyl-diphosphate geranyltrans-transferase (EC 2.5.1.1, 2.5.1.10, 2.5.1.29), no gene assigned.
- Isopentenyldiphosphate + Farnesyldiphosphate => PPi + Geranylgeranyl diphosphate in the cytosol. trans,trans-Farnesyl-diphosphate:isopentenyl-diphosphate (EC 2.5.1.29), no gene assigned.
- 3 Isopentenyldiphosphate + Farnesyldiphosphate => 3 PPi + all-trans-Hexaprenyl diphosphate in the cytosol. Hexaprenyl-pyrophosphate-synthase (EC 2.5.1.83), no gene assigned.
- 7 Isopentenyldiphosphate + trans,trans,cis-Geranylgeranyl diphosphate => 7 PPi + Bactoprenyl diphosphate in the cytosol. di-trans,poly-cis-Decaprenyl-diphosphate:isopentenyl-diphosphate (EC 2.5.1.31), no gene assigned.
- CTP + 2-C-methyl-D-erythritol4-phosphate <=> PPi + 4--cytidine5-diphospho-2-C-methyl-D-erythritol in the cytosol. CTP: 2-C-Methyl-D-erythritol 4-phosphate cytidylyltransferase (EC 2.7.7.60), no gene assigned.
- ATP + 4--cytidine5-diphospho-2-C-methyl-D-erythritol <=> ADP + 2-phospho-4--cytidine5-diphospho-2-C-methyl-D-erythritol in the cytosol. ATP: 4-(Cytidine 5'-diphospho)-2-C-methyl-D-erythritol (EC 2.7.1.148), no gene assigned.
- CMP + 2-C-methyl-D-erythritol2-4-cyclodiphosphate => 2-phospho-4--cytidine5-diphospho-2-C-methyl-D-erythritol in the cytosol. 2-Phospho-4-(cytidine 5'-diphospho)-2-C-methyl-D-erythritol (EC 4.6.1.12), no gene assigned.
- NADP + 2-C-methyl-D-erythritol4-phosphate <=> NADPH + H+ + 1-deoxy-D-xylulose5-phosphate in the cytosol. 1-Deoxy-D-xylulose-5-phosphate isomeroreductase (EC 1.1.1.267), no gene assigned.
- 2-C-methyl-D-erythritol2-4-cyclodiphosphate + 2 Reducedferredoxin <=> H2O + 1-Hydroxy-2-methyl-2-butenyl 4-diphosphate + 2 Oxidizedferredoxin in the cytosol. (E)-4-hydroxy-3-methylbut-2-en-1-yl-diphosphate:oxidized ferredoxinoxidoreductase (hydrating) (EC 1.17.7.1), no gene assigned.
- NADPH + H+ + 1-Hydroxy-2-methyl-2-butenyl 4-diphosphate => H2O + NADP + Isopentenyldiphosphate in the cytosol. isopentenyl-diphosphate:NAD(P)+ oxidoreductase (EC 1.17.1.2), no gene assigned.
- NADH + H+ + 1-Hydroxy-2-methyl-2-butenyl 4-diphosphate => H2O + NAD + DMAPP in the cytosol. 1-hydroxy-2-methyl-2-(E)-butenyl 4-diphosphate reductase (dmpp) (EC 1.17.1.2), no gene assigned.

Subsystem: Terpenoid backbone biosynthesis